Fatty acid beta-oxidation in Bombus vosnesenskii

Class: Lipid metabolism. Proteins placed by automatic annotation (unreviewed entries).

Member: carnitine O-palmitoyltransferase (EC 2.3.1.21). Genes: LOC117240018 (A0A6J3L804)
  (R)-carnitine + hexadecanoyl-CoA = O-hexadecanoyl-(R)-carnitine + CoA [RHEA:12661]
Member: enoyl-CoA hydratase (EC 4.2.1.17); 3-hydroxyacyl-CoA dehydrogenase (EC 1.1.1.35); long-chain-3-hydroxyacyl-CoA dehydrogenase (EC 1.1.1.211). Genes: LOC117232959 (A0A6J3K7P0)
  a (3S)-3-hydroxyacyl-CoA = a (2E)-enoyl-CoA + H2O [RHEA:16105]
  a (3S)-3-hydroxyacyl-CoA + NAD(+) = a 3-oxoacyl-CoA + NADH + H(+) [RHEA:22432]
  a 4-saturated-(3S)-3-hydroxyacyl-CoA = a (3E)-enoyl-CoA + H2O [RHEA:20724]
  (3S)-hydroxyhexadecanoyl-CoA + NAD(+) = 3-oxohexadecanoyl-CoA + NADH + H(+) [RHEA:31159]
  (3S)-hydroxydecanoyl-CoA + NAD(+) = 3-oxodecanoyl-CoA + NADH + H(+) [RHEA:31187]
  (3S)-hydroxyhexadecanoyl-CoA = (2E)-hexadecenoyl-CoA + H2O [RHEA:31163]
  (3S)-hydroxyoctanoyl-CoA + NAD(+) = 3-oxooctanoyl-CoA + NADH + H(+) [RHEA:31195]
  (3S)-3-hydroxydodecanoyl-CoA + NAD(+) = 3-oxododecanoyl-CoA + NADH + H(+) [RHEA:31179]
  (3S)-3-hydroxydodecanoyl-CoA = (2E)-dodecenoyl-CoA + H2O [RHEA:31075]
  (3S)-hydroxytetradecanoyl-CoA + NAD(+) = 3-oxotetradecanoyl-CoA + NADH + H(+) [RHEA:31167]
  (3S)-hydroxyoctanoyl-CoA = (2E)-octenoyl-CoA + H2O [RHEA:31199]
  1'-[1,2-di-(9Z,12Z-octadecadienoyl)-sn-glycero-3-phospho]-3'-[1-(9Z,12Z-octadecadienoyl)-sn-glycero-3-phospho]-glycerol + hexadecanoyl-CoA = 1'-[1,2-di-(9Z,12Z-octadecadienoyl)-sn-glycero-3-phospho]-3'-[1-(9Z,12Z-octadecadienoyl)-2-hexadecanoyl-sn-glycero-3-phospho]-glycerol + CoA [RHEA:43680]
  1'-[1,2-di-(9Z,12Z-octadecadienoyl)-sn-glycero-3-phospho]-3'-[1-(9Z,12Z-octadecadienoyl)-sn-glycero-3-phospho]-glycerol + (9Z,12Z)-octadecadienoyl-CoA = 1',3'-bis-[1,2-di-(9Z,12Z-octadecadienoyl)-sn-glycero-3-phospho]-glycerol + CoA [RHEA:43672]
  a long-chain (3S)-3-hydroxy fatty acyl-CoA + NAD(+) = a long-chain 3-oxo-fatty acyl-CoA + NADH + H(+) [RHEA:52656]
  1'-[1,2-di-(9Z,12Z-octadecadienoyl)-sn-glycero-3-phospho]-3'-[1-(9Z,12Z-octadecadienoyl)-sn-glycero-3-phospho]-glycerol + (9Z)-octadecenoyl-CoA = 1'-[1,2-di-(9Z,12Z-octadecadienoyl)-sn-glycero-3-phospho]-3'-[1-(9Z,12Z-octadecadienoyl)-2-(9Z-octadecenoyl)-sn-glycero-3-phospho]-glycerol + CoA [RHEA:43676]
Member: enoyl-CoA hydratase (EC 4.2.1.17); 3-hydroxyacyl-CoA dehydrogenase (EC 1.1.1.35); long-chain-3-hydroxyacyl-CoA dehydrogenase (EC 1.1.1.211). Genes: LOC117232959 (A0A6J3K9D7)
  a (3S)-3-hydroxyacyl-CoA = a (2E)-enoyl-CoA + H2O [RHEA:16105]
  a (3S)-3-hydroxyacyl-CoA + NAD(+) = a 3-oxoacyl-CoA + NADH + H(+) [RHEA:22432]
  a 4-saturated-(3S)-3-hydroxyacyl-CoA = a (3E)-enoyl-CoA + H2O [RHEA:20724]
  (3S)-hydroxyhexadecanoyl-CoA + NAD(+) = 3-oxohexadecanoyl-CoA + NADH + H(+) [RHEA:31159]
  (3S)-hydroxydecanoyl-CoA + NAD(+) = 3-oxodecanoyl-CoA + NADH + H(+) [RHEA:31187]
  (3S)-hydroxyhexadecanoyl-CoA = (2E)-hexadecenoyl-CoA + H2O [RHEA:31163]
  (3S)-hydroxyoctanoyl-CoA + NAD(+) = 3-oxooctanoyl-CoA + NADH + H(+) [RHEA:31195]
  (3S)-3-hydroxydodecanoyl-CoA + NAD(+) = 3-oxododecanoyl-CoA + NADH + H(+) [RHEA:31179]
  (3S)-hydroxytetradecanoyl-CoA + NAD(+) = 3-oxotetradecanoyl-CoA + NADH + H(+) [RHEA:31167]
  (3S)-hydroxyoctanoyl-CoA = (2E)-octenoyl-CoA + H2O [RHEA:31199]
  (3S)-3-hydroxydodecanoyl-CoA = (2E)-dodecenoyl-CoA + H2O [RHEA:31075]
  a long-chain (3S)-3-hydroxy fatty acyl-CoA + NAD(+) = a long-chain 3-oxo-fatty acyl-CoA + NADH + H(+) [RHEA:52656]
  1'-[1,2-di-(9Z,12Z-octadecadienoyl)-sn-glycero-3-phospho]-3'-[1-(9Z,12Z-octadecadienoyl)-sn-glycero-3-phospho]-glycerol + (9Z,12Z)-octadecadienoyl-CoA = 1',3'-bis-[1,2-di-(9Z,12Z-octadecadienoyl)-sn-glycero-3-phospho]-glycerol + CoA [RHEA:43672]
  1'-[1,2-di-(9Z,12Z-octadecadienoyl)-sn-glycero-3-phospho]-3'-[1-(9Z,12Z-octadecadienoyl)-sn-glycero-3-phospho]-glycerol + (9Z)-octadecenoyl-CoA = 1'-[1,2-di-(9Z,12Z-octadecadienoyl)-sn-glycero-3-phospho]-3'-[1-(9Z,12Z-octadecadienoyl)-2-(9Z-octadecenoyl)-sn-glycero-3-phospho]-glycerol + CoA [RHEA:43676]
  1'-[1,2-di-(9Z,12Z-octadecadienoyl)-sn-glycero-3-phospho]-3'-[1-(9Z,12Z-octadecadienoyl)-sn-glycero-3-phospho]-glycerol + hexadecanoyl-CoA = 1'-[1,2-di-(9Z,12Z-octadecadienoyl)-sn-glycero-3-phospho]-3'-[1-(9Z,12Z-octadecadienoyl)-2-hexadecanoyl-sn-glycero-3-phospho]-glycerol + CoA [RHEA:43680]
Member. Genes: LOC117237801 (A0A6J3L0S6)
  (3E,5Z,8Z,11Z,14Z)-eicosapentaenoyl-CoA = (2E,4E,8Z,11Z,14Z)-eicosapentaenoyl-CoA [RHEA:45224]
  (3E,5Z)-octadienoyl-CoA = (2E,4E)-octadienoyl-CoA [RHEA:45244]
Other members. Genes: LOC117231189 (A0A6J3JWN4)
